MapMan bin: Protein homeostasis > ubiquitin-proteasome system > ubiquitin-fold protein conjugation > RUB/NEDD8 conjugation (neddylation) > RUB activating E1 heterodimer
Species: Elaeis guineensis
Database: MapMan bin assignment (PLAZA 5.0)
Identifier: 19.2.2.3.2
Parent bin: Protein homeostasis > ubiquitin-proteasome system > ubiquitin-fold protein conjugation > RUB/NEDD8 conjugation (neddylation)
Child terms with annotated genes: Protein homeostasis > ubiquitin-proteasome system > ubiquitin-fold protein conjugation > RUB/NEDD8 conjugation (neddylation) > RUB activating E1 heterodimer > large component ECR1 (1); Protein homeostasis > ubiquitin-proteasome system > ubiquitin-fold protein conjugation > RUB/NEDD8 conjugation (neddylation) > RUB activating E1 heterodimer > small component AXR1/AXL (1)

Protein homeostasis > ubiquitin-proteasome system > ubiquitin-fold protein conjugation > RUB/NEDD8 conjugation (neddylation) > RUB activating E1 heterodimer > large component ECR1 (1):
p5.00_sc00067_p0031

Protein homeostasis > ubiquitin-proteasome system > ubiquitin-fold protein conjugation > RUB/NEDD8 conjugation (neddylation) > RUB activating E1 heterodimer > small component AXR1/AXL (1):
- p5.00_sc00107_p0004
